A KEGG organism pathway
Organism: Corynebacterium doosanense (Prokaryotes > Bacteria > Actinomycetota > Corynebacterium)
Genes are placed on KEGG's reference pathway by orthology. The organism may not use every step.

Reactions:
- Formamide => Ammonia. Formamide + H2O <=> Formate + Ammonia (R00524, EC 3.5.1.49). Catalysed by formamidase: CDOO_05715.
- L-Asparagine => L-Aspartate. L-Asparagine + H2O <=> L-Aspartate + Ammonia (R00485, EC 3.5.1.1). Catalysed by L-asparaginase: CDOO_09335, CDOO_12175.
- 3-Cyano-L-alanine => gamma-Glutamyl-beta-cyanoalanine. 3-Cyano-L-alanine + L-Glutamate <=> gamma-Glutamyl-beta-cyanoalanine + H2O (R03970, EC 2.3.2.2). Catalysed by gamma-glutamyltranspeptidase / glutathione hydrolase: CDOO_00525.
- 3-Aminopropiononitrile => gamma-Glutamyl-beta-aminopropiononitrile. 3-Aminopropiononitrile + L-Glutamate <=> gamma-Glutamyl-beta-aminopropiononitrile + H2O (R03971, EC 2.3.2.2). Catalysed by gamma-glutamyltranspeptidase / glutathione hydrolase: CDOO_00525.
- Dhurrin => (S)-4-Hydroxymandelonitrile. Dhurrin + H2O <=> (S)-4-Hydroxymandelonitrile + beta-D-Glucose (R10035, EC 3.2.1.21). Catalysed by beta-glucosidase: CDOO_03115.
- Glycine <=> L-Serine. 5,10-Methylenetetrahydrofolate + Glycine + H2O <=> Tetrahydrofolate + L-Serine (R00945, EC 2.1.2.1). Catalysed by glycine hydroxymethyltransferase: CDOO_04840.
- Prunasin => Mandelonitrile. Prunasin + H2O <=> Mandelonitrile + D-Glucose (R02558, EC 3.2.1.21). Catalysed by beta-glucosidase: CDOO_03115.
- Amygdalin => Prunasin. Prunasin + D-Glucose <=> Amygdalin + H2O (R02985, EC 3.2.1.21). Catalysed by beta-glucosidase: CDOO_03115.
- Lotaustralin => (2R)-2-Hydroxy-2-methylbutanenitrile. Lotaustralin + H2O <=> (2R)-2-Hydroxy-2-methylbutanenitrile + beta-D-Glucose (R10039, EC 3.2.1.21). Catalysed by beta-glucosidase: CDOO_03115.
- Linamarin => Acetone cyanohydrin. Linamarin + H2O <=> Acetone cyanohydrin + beta-D-Glucose (R10040, EC 3.2.1.21). Catalysed by beta-glucosidase: CDOO_03115.

The pathway described above: Cyanoamino acid metabolism - Corynebacterium doosanense
KEGG pathway cdo00460
Class: Metabolism > Metabolism of other amino acids
